# beta-Alanine metabolism - Nitrosopumilus oxyclinae
KEGG pathway nox00410
Organism: Nitrosopumilus oxyclinae (Prokaryotes > Archaea > Nitrososphaerota > Nitrosopumilus)
Derived from the reference map by orthology, which does not show that the pathway is active here.
Class: Metabolism > Metabolism of other amino acids

Reactions:
* beta-Alanine => D-4'-Phosphopantothenate. ATP + (R)-4-Phosphopantoate + beta-Alanine <=> AMP + Diphosphate + D-4'-Phosphopantothenate (R09379, EC 6.3.2.36). Catalysed by 4-phosphopantoate---beta-alanine ligase: C5F49_08715.
* 5,6-Dihydrouracil <=> 3-Ureidopropionate. 5,6-Dihydrouracil + H2O <=> 3-Ureidopropionate (R02269, EC 3.5.2.2). Catalysed by dihydropyrimidinase: C5F49_01045.
